Galactose metabolism in Sulfitobacter mediterraneus

Class: Carbohydrate metabolism. Proteins placed by automatic annotation (unreviewed entries).

Member: UDP-glucose 4-epimerase (EC 5.1.3.2). Genes: PM02_05890 (A0A061SVW8)
  UDP-alpha-D-glucose = UDP-alpha-D-galactose [RHEA:22168]
